Cushing syndrome - Cervus canadensis (wapiti)
KEGG pathway ccad04934
Organism: Cervus canadensis (wapiti) (Eukaryotes > Animals > Mammals > Artiodactyla)
Projected from a reference pathway through KEGG orthologs, so not all of it need apply to this organism.
Class: Human Diseases > Endocrine and metabolic disease

Cushing syndrome (CS) is a rare disorder resulting from prolonged exposure to excess glucocorticoids via exogenous and endogenous sources. The typical clinical features of CS are related to hypercortisolism and include accumulation of central fat, moon facies, neuromuscular weakness, osteoporosis or bone fractures, metabolic complications, and mood changes. Traditionally, endogenous CS is classified as adrenocorticotropic hormone (ACTH)-dependent (about 80%) or ACTH- independent (about 20%). Among ACTH-dependent forms, pituitary corticotroph adenoma (Cushing's disease) is most common. Most pituitary tumors are sporadic, resulting from monoclonal expansion of a single mutated cell. Recently recurrent activating somatic driver mutations in the ubiquitin-specific protease 8 gene (USP8) were identified in almost half of corticotroph adenoma. Germline mutations in MEN1 (encoding menin), AIP (encoding aryl-hydrocarbon receptor-interacting protein), PRKAR1A (encoding cAMP-dependent protein kinase type I alpha regulatory subunit) and CDKN1B (encoding cyclin-dependent kinase inhibitor 1B; also known as p27 Kip1) have been identified in familial forms of pituitary adenomas. However, the frequency of familial pituitary adenomas is less than 5% in patients with pituitary adenomas. Among ACTH-independent CS, adrenal adenoma is most common. Rare adrenal causes of CS include primary bilateral macronodular adrenal hyperplasia (BMAH) or primary pigmented nodular adrenocortical disease (PPNAD).

Interactions and regulation (reference wiring, genes placed by orthology):
- Key: -> activation, -| inhibition, => induced expression, =| repressed expression, --- binding, -+- dissociation, ..> indirect effect, -/- lost interaction, ... state change.
- CRH -> CRHR1/CRHR2
- CRHR1/CRHR2 -> 122448612 [GNAS]/122448614 [GNAS]/122454307 [GNAS]
- 122448612 [GNAS]/122448614 [GNAS]/122454307 [GNAS] -> ADCY1 group (ADCY1, ADCY2, ADCY3, ADCY4, ADCY5, ADCY6, ADCY7, ADCY8, ADCY9)
- ADCY1 group -> 3',5'-Cyclic AMP
- 3',5'-Cyclic AMP -> PRKACA/PRKACB
- PRKACA/PRKACB -> CACNA1C group (CACNA1C, CACNA1D, CACNA1F, CACNA1S)
- PRKACA/PRKACB -> RAP1A/RAP1B; CREB1 group (CREB1, ATF2, ATF4, CREB3L2, CREB3L3, CREB3L1, CREB3, CREB3L4, CREB5, ATF6B, 122444829 [ATF4]) (phosphorylation)
- RAP1A/RAP1B -> BRAF
- BRAF -> MAP2K1 group (MAP2K1, 122440231 [MAP2K2], 122440910 [MAP2K2], 122446062 [MAP2K2]) (phosphorylation)
- MAP2K1 group -> MAPK3/MAPK1/122447261 [ERK] (phosphorylation)
- MAPK3/MAPK1/122447261 [ERK] -> NR4A1 (phosphorylation)
- NR4A1 => POMC/122422170 [POMC]
- CREB1 group => POMC/122422170 [POMC]
- the complex of MEN1 + ASH2L group (ASH2L, RBBP5, WDR5, WDR5B, KMT2A, KMT2D) => CDKN2C/122449984 [CDKN2C]; CDKN2B; 122452871 [CDKN2A]; CDKN1B
- 122452871 [CDKN2A] -| the complex of CCND1 + CDK4/CDK6
- the complex of CCND1 + CDK4/CDK6 phosphorylates RB1
- RB1 -/- E2F1/E2F2/E2F3
- CDKN2B -| the complex of CCND1 + CDK4/CDK6
- CDKN2C/122449984 [CDKN2C] -| the complex of CCND1 + CDK4/CDK6
- CDKN1B -| the complex of CDK2 + CCNE1/CCNE2
- the complex of CDK2 + CCNE1/CCNE2 phosphorylates RB1
- RASD1 -/- GNAI2/GNAI3/GNAI1
- GNAI2/GNAI3/GNAI1 -| ADCY1 group
- Calcium cation -> CAMK2B group (CAMK2B, CAMK2A, CAMK2D, CAMK2G)
- CAMK2B group -> RAP1A/RAP1B
- 2,3,7,8-Tetrachlorodibenzodioxin --- the complex of AHR + AIP/AIPL1
- the complex of AHR + ARNT => CDKN1B
- CDKN1A -| the complex of CDK2 + CCNE1/CCNE2
- USP8 -> EGFR
- EGFR -> MAPK3/MAPK1/122447261 [ERK] (indirect effect)
- POMC/122422170 [POMC] -> the complex of MRAP + MC2R
- AGT -> AGTR1
- AGTR1 -> GNAQ/GNA11
- GNAQ/GNA11 -> PLCB4 group (PLCB4, PLCB1, PLCB3, PLCB2)
- PLCB4 group -> D-myo-Inositol 1,4,5-trisphosphate
- D-myo-Inositol 1,4,5-trisphosphate -> ITPR1/ITPR2/ITPR3
- MC2R -> 122448612 [GNAS]/122448614 [GNAS]/122454307 [GNAS]
- PRKACA/PRKACB -| KCNK2
- PRKACA/PRKACB -> NR5A1; NR4A1; SP1; PBX1; CREB1 group
- NR5A1 => 122451091 [CYP11B1]; 122445953 [CYP17A]/122446740 [CYP17A]; STAR; NCEH1
- CREB1 group => STAR; 122451091 [CYP11B1]; 122445953 [CYP17A]/122446740 [CYP17A]; NCEH1
- PBX1 => 122451091 [CYP11B1]; 122445953 [CYP17A]/122446740 [CYP17A]; STAR; NCEH1
- SP1 => 122451091 [CYP11B1]; 122445953 [CYP17A]/122446740 [CYP17A]; STAR; NCEH1
- NR4A1 => 122451091 [CYP11B1]; 122445953 [CYP17A]/122446740 [CYP17A]; STAR; NCEH1
- Calcium cation -| KCNK2
- WNT2B group (WNT2B, WNT2, WNT3A, WNT3, WNT4, WNT5B, WNT5A, WNT6, WNT7B, WNT7A, WNT8A, WNT8B, WNT9A, WNT9B, WNT10A, WNT10B, WNT11, WNT16, WNT1) -> FZD7 group (FZD7, FZD1, FZD2, FZD3, FZD4, FZD8, FZD5, FZD6, FZD9, FZD10)
- FZD7 group -> DVL2/DVL1/DVL3
- DVL2/DVL1/DVL3 -| GSK3B
- GSK3B -| the complex of APC2/APC + AXIN1/AXIN2 + CTNNB1 (phosphorylation)
- the complex of APC2/APC + AXIN1/AXIN2 + CTNNB1 -> TCF7 group (TCF7, TCF7L1, TCF7L2, LEF1)

Genes:
- CRH (122451098): corticoliberin [K05256]
- CRHR1 (122440095): corticotropin-releasing factor receptor 1 isoform X1 [K04578]
- CRHR2 (122438423): C [K04579]
- 122448612: guanine nucleotide-binding protein G(s) subunit alpha isoforms short isoform X1 [K04632]
- 122448614: neuroendocrine secretory protein 55 [K04632]
- 122454307: uncharacterized protein LOC122454307 [K04632]
- ADCY1 (122438514): adenylate cyclase type 1 [K08041; EC 4.6.1.1]
- ADCY2 (122454210): adenylate cyclase type 2 isoform X1 [K08042; EC 4.6.1.1]
- ADCY3 (122441999): adenylate cyclase type 3 [K08043; EC 4.6.1.1]
- ADCY4 (122443147): adenylate cyclase type 4 [K08044; EC 4.6.1.1]
- ADCY5 (122444643): adenylate cyclase type 5 [K08045; EC 4.6.1.1]
- ADCY6 (122427399): adenylate cyclase type 6 isoform X1 [K08046; EC 4.6.1.1]
- ADCY7 (122421548): adenylate cyclase type 7 [K08047; EC 4.6.1.1]
- ADCY8 (122451315): adenylate cyclase type 8 isoform X1 [K08048; EC 4.6.1.1]
- ADCY9 (122432769): adenylate cyclase type 9 isoform X1 [K08049; EC 4.6.1.1]
- PRKACA (122440547): cAMP-dependent protein kinase catalytic subunit alpha [K04345; EC 2.7.11.11]
- PRKACB (122436774): cAMP-dependent protein kinase catalytic subunit beta isoform X1 [K04345; EC 2.7.11.11]
- CREB1 (122426833): cyclic AMP-responsive element-binding protein 1 isoform X1 [K05870]
- ATF2 (122453548): cyclic AMP-dependent transcription factor ATF-2 isoform X1 [K04450]
- ATF4 (122423084): cyclic AMP-dependent transcription factor ATF-4 [K04374]
- 122444829: cyclic AMP-dependent transcription factor ATF-4 [K04374]
- CREB3L2 (122438693): cyclic AMP-responsive element-binding protein 3-like protein 2 [K09048]
- CREB3L3 (122440234): cyclic AMP-responsive element-binding protein 3-like protein 3 isoform X1 [K09048]
- CREB3L1 (122449620): cyclic AMP-responsive element-binding protein 3-like protein 1 [K09048]
- CREB3 (122452823): cyclic AMP-responsive element-binding protein 3 isoform X1 [K09048]
- CREB3L4 (122433265): cyclic AMP-responsive element-binding protein 3-like protein 4 isoform X1 [K09048]
- CREB5 (122438446): cyclic AMP-responsive element-binding protein 5 isoform X1 [K09047]
- ATF6B (122429308): cyclic AMP-dependent transcription factor ATF-6 beta isoform X1 [K09049]
- MEN1 (122430782): menin isoform X1 [K14970]
- ASH2L (122432481): set1/Ash2 histone methyltransferase complex subunit ASH2 [K14964]
- RBBP5 (122451890): retinoblastoma-binding protein 5 isoform X1 [K14961]
- WDR5 (122442370): WD repeat-containing protein 5 isoform X1 [K14963]
- WDR5B (122444630): WD repeat-containing protein 5B [K14963]
- KMT2A (122449209): histone-lysine N-methyltransferase 2A isoform X1 [K09186; EC 2.1.1.354]
- KMT2D (122427655): histone-lysine N-methyltransferase 2D [K09187; EC 2.1.1.354]
- 122449984: cyclin-dependent kinase inhibitor 2C [K06622]
- CDKN2C (122436995): cyclin-dependent kinase 4 inhibitor C [K06622]
- CDKN2B (122452872): cyclin-dependent kinase 4 inhibitor B [K04685]
- 122452871: cyclin-dependent kinase inhibitor 2A [K06621]
- CDK4 (122427215): cyclin-dependent kinase 4 [K02089; EC 2.7.11.22]
- CDK6 (122438094): cyclin-dependent kinase 6 [K02091; EC 2.7.11.22]
- CCND1 (122430666): G1/S-specific cyclin-D1 isoform X1 [K04503]
- RB1 (122447603): retinoblastoma-associated protein isoform X1 [K06618]
- E2F1 (122448331): transcription factor E2F1 [K17454]
- E2F2 (122426579): transcription factor E2F2 [K09389]
- E2F3 (122429389): transcription factor E2F3 isoform X1 [K06620]
- RASD1 (122443843): dexamethasone-induced Ras-related protein 1 [K07843]
- GNAI2 (122424468): guanine nucleotide-binding protein G(I) subunit alpha-2 [K04630]
- GNAI3 (122436579): guanine nucleotide-binding protein G(I) subunit alpha-3 [K04630]
- GNAI1 (122438257): guanine nucleotide-binding protein G(I) subunit alpha-1 [K04630]
- AHR (122438174): aryl hydrocarbon receptor [K09093]
- AIP (122430947): AH receptor-interacting protein isoform X1 [K17767]
- AIPL1 (122446885): aryl-hydrocarbon-interacting protein-like 1 [K17767]
- ARNT (122434357): aryl hydrocarbon receptor nuclear translocator isoform X1 [K09097]
- CDKN1B (122423697): cyclin-dependent kinase inhibitor 1B [K06624]
- CDK2 (122427513): cyclin-dependent kinase 2 isoform X1 [K02206; EC 2.7.11.22]
- CCNE1 (122421575): G1/S-specific cyclin-E1 isoform X1 [K06626]
- CCNE2 (122450896): G1/S-specific cyclin-E2 isoform X1 [K06626]
- CDKN1A (122429747): cyclin-dependent kinase inhibitor 1 [K06625]
- CACNA1C (122424089): voltage-dependent L-type calcium channel subunit alpha-1C isoform X1 [K04850]
- CACNA1D (122424654): voltage-dependent L-type calcium channel subunit alpha-1D isoform X1 [K04851]
- CACNA1F (122434769): voltage-dependent L-type calcium channel subunit alpha-1F isoform X1 [K04853]
- CACNA1S (122452261): voltage-dependent L-type calcium channel subunit alpha-1S [K04857]
- CAMK2B (122438529): calcium/calmodulin-dependent protein kinase type II subunit beta isoform X1 [K04515; EC 2.7.11.17]
- CAMK2A (122439705): calcium/calmodulin-dependent protein kinase type II subunit alpha isoform X1 [K04515; EC 2.7.11.17]
- CAMK2D (122422042): calcium/calmodulin-dependent protein kinase type II subunit delta isoform X1 [K04515; EC 2.7.11.17]
- CAMK2G (122446388): calcium/calmodulin-dependent protein kinase type II subunit gamma isoform X1 [K04515; EC 2.7.11.17]
- RAP1A (122436539): ras-related protein Rap-1A [K04353]
- RAP1B (122427076): ras-related protein Rap-1b [K07836]
- BRAF (122438725): serine/threonine-protein kinase B-raf isoform X1 [K04365; EC 2.7.11.1]
- MAP2K1 (122443062): dual specificity mitogen-activated protein kinase kinase 1 isoform X1 [K04368; EC 2.7.12.2]
- 122440231: dual specificity mitogen-activated protein kinase kinase 2-like [K04369; EC 2.7.12.2]
- 122440910: dual specificity mitogen-activated protein kinase kinase 2-like [K04369; EC 2.7.12.2]
- 122446062: LOW QUALITY PROTEIN: dual specificity mitogen-activated protein kinase kinase 2-like [K04369; EC 2.7.12.2]
- 122447261: mitogen-activated protein kinase 1-like [K04371; EC 2.7.11.24]
- MAPK3 (122433033): mitogen-activated protein kinase 3 [K04371; EC 2.7.11.24]
- MAPK1 (122455309): mitogen-activated protein kinase 1 [K04371; EC 2.7.11.24]
- NR4A1 (122427135): nuclear receptor subfamily 4 group A member 1 [K04465]
- EGFR (122424243): epidermal growth factor receptor [K04361; EC 2.7.10.1]
- USP8 (122443615): ubiquitin carboxyl-terminal hydrolase 8 isoform X1 [K11839; EC 3.4.19.12]
- 122422170: pro-opiomelanocortin-like [K05228]
- POMC (122441991): pro-opiomelanocortin [K05228]
- MC2R (122425747): adrenocorticotropic hormone receptor [K04200]
- MRAP (122428797): melanocortin-2 receptor accessory protein [K22398]
- PDE8B (122442993): high affinity cAMP-specific and IBMX-insensitive 3',5'-cyclic phosphodiesterase 8B isoform X1 [K18437; EC 3.1.4.53]
- PDE8A (122419798): high affinity cAMP-specific and IBMX-insensitive 3',5'-cyclic phosphodiesterase 8A isoform X1 [K18437; EC 3.1.4.53]
- PDE11A (122453724): dual 3',5'-cyclic-AMP and -GMP phosphodiesterase 11A [K13298; EC 3.1.4.17, 3.1.4.35]
- NR5A1 (122442148): steroidogenic factor 1 [K08560]
- SP1 (122427132): transcription factor Sp1 isoform X1 [K04684]
- PBX1 (122429894): pre-B-cell leukemia transcription factor 1 isoform X1 [K09355]
- 122451091: cytochrome P450 11B1 [K00497; EC 1.14.15.4]
- 122445953: steroid 17-alpha-hydroxylase/17 [K00512; EC 1.14.14.19, 1.14.14.32]
- 122446740: steroid 17-alpha-hydroxylase/17 [K00512; EC 1.14.14.19, 1.14.14.32]
- STAR (122432483): steroidogenic acute regulatory protein, mitochondrial [K16931]
- NCEH1 (122444928): neutral cholesterol ester hydrolase 1 [K14349; EC 3.1.1.-]
- ARMC5 (122433180): armadillo repeat-containing protein 5 [K22499]
- AGT (122446567): angiotensinogen [K09821]
- AGTR1 (122445077): type-1 angiotensin II receptor [K04166]
- GNAQ (122453031): guanine nucleotide-binding protein G(q) subunit alpha [K04634]
- GNA11 (122440204): guanine nucleotide-binding protein subunit alpha-11 [K04635]
- PLCB4 (122448381): 1-phosphatidylinositol 4,5-bisphosphate phosphodiesterase beta-4 isoform X1 [K05858; EC 3.1.4.11]
- PLCB1 (122448380): 1-phosphatidylinositol 4,5-bisphosphate phosphodiesterase beta-1 isoform X1 [K05858; EC 3.1.4.11]
- PLCB3 (122430651): 1-phosphatidylinositol 4,5-bisphosphate phosphodiesterase beta-3 isoform X1 [K05858; EC 3.1.4.11]
- PLCB2 (122443383): 1-phosphatidylinositol 4,5-bisphosphate phosphodiesterase beta-2 isoform X1 [K05858; EC 3.1.4.11]
- ITPR1 (122424343): inositol 1,4,5-trisphosphate receptor type 1 isoform X1 [K04958]
- ITPR2 (122423671): inositol 1,4,5-trisphosphate receptor type 2 isoform X1 [K04959]
- ITPR3 (122430147): inositol 1,4,5-trisphosphate receptor type 3 [K04960]
- KCNK2 (122452379): potassium channel subfamily K member 2 isoform X1 [K04913]
- CACNA1G (122443431): voltage-dependent T-type calcium channel subunit alpha-1G isoform X1 [K04854]
- CACNA1H (122433117): voltage-dependent T-type calcium channel subunit alpha-1H isoform X1 [K04855]
- CACNA1I (122423082): voltage-dependent T-type calcium channel subunit alpha-1I isoform X1 [K04856]
- ORAI1 (122423849): calcium release-activated calcium channel protein 1 [K16056]
- KCNA4 (122449870): potassium voltage-gated channel subfamily A member 4 [K04877]
- KCNK3 (122441971): potassium channel subfamily K member 3 [K04914]
- LDLR (122440398): low-density lipoprotein receptor isoform X1 [K12473]
- SCARB1 (122424577): scavenger receptor class B member 1 isoform X1 [K13885]
- 122455135: cholesterol side-chain cleavage enzyme [K00498; EC 1.14.15.6]
- 122435367: 3 beta-hydroxysteroid dehydrogenase/Delta 5-->4-isomerase isoform X1 [K00070; EC 1.1.1.145, 5.3.3.1]
- 122429310: steroid 21-hydroxylase isoform X1 [K00513; EC 1.14.14.16]
- FH (122452114): fumarate hydratase, mitochondrial [K01679; EC 4.2.1.2]
- WNT1 (122427439): proto-oncogene Wnt-1 [K03209]
- WNT2B (122436531): protein Wnt-2b [K00182]
- WNT2 (122438339): protein Wnt-2 [K00182]
- WNT3A (122439332): protein Wnt-3a [K00312]
- WNT3 (122440141): proto-oncogene Wnt-3 [K00312]
- WNT4 (122426808): protein Wnt-4 isoform X1 [K00408]
- WNT5B (122423100): protein Wnt-5b [K00444]
- WNT5A (122424423): protein Wnt-5a [K00444]
- WNT6 (122426705): protein Wnt-6 [K00445]
- WNT7B (122423904): protein Wnt-7b isoform X1 [K00572]
- WNT7A (122425114): protein Wnt-7a [K00572]
- WNT8A (122439209): protein Wnt-8a isoform X1 [K00714]
- WNT8B (122446043): protein Wnt-8b [K00714]
- WNT9A (122440612): protein Wnt-9a [K01064]
- WNT9B (122440147): protein Wnt-9b [K01064]
- WNT10A (122426703): protein Wnt-10a [K01357]
- WNT10B (122427584): protein Wnt-10b [K01357]
- WNT11 (122449784): protein Wnt-11 [K01384]
- WNT16 (122438578): protein Wnt-16 [K01558]
- FZD7 (122426021): frizzled-7 [K02432]
- FZD1 (122438068): frizzled-1 [K02432]
- FZD2 (122440461): frizzled-2 [K02235]
- FZD3 (122453133): frizzled-3 isoform X1 [K02329]
- FZD4 (122430895): frizzled-4 [K02354]
- FZD8 (122448204): frizzled-8 [K02375]
- FZD5 (122426066): frizzled-5 [K02375]
- FZD6 (122451193): frizzled-6 [K02376]
- FZD9 (122432799): frizzled-9 [K02842]
- FZD10 (122454464): frizzled-10 [K02842]
- DVL2 (122446196): segment polarity protein dishevelled homolog DVL-2 isoform X1 [K02353]
- DVL1 (122452413): segment polarity protein dishevelled homolog DVL-1 isoform X1 [K02353]
- DVL3 (122444865): segment polarity protein dishevelled homolog DVL-3 isoform X1 [K02353]
- GSK3B (122445589): glycogen synthase kinase-3 beta isoform X1 [K03083; EC 2.7.11.26]
- AXIN1 (122433487): axin-1 isoform X1 [K02157]
- AXIN2 (122425340): axin-2 isoform X1 [K04385]
- CTNNB1 (122425067): catenin beta-1 [K02105]
- APC2 (122439955): adenomatous polyposis coli protein 2 isoform X1 [K02085]
- APC (122442941): adenomatous polyposis coli protein isoform X1 [K02085]
- TCF7 (122439921): transcription factor 7 isoform X1 [K02620]
- TCF7L1 (122441729): transcription factor 7-like 1 isoform X1 [K04490]
- TCF7L2 (122445909): transcription factor 7-like 2 isoform X1 [K04491]
- LEF1 (122422034): lymphoid enhancer-binding factor 1 isoform X1 [K04492]

Compounds on the reference map, across all species:
AMP; Calcium cation; Cholesterol; Potassium cation; Progesterone; 3',5'-Cyclic AMP; Cortisol; 17alpha-Hydroxyprogesterone; D-myo-Inositol 1,4,5-trisphosphate; Pregnenolone; 17alpha-Hydroxypregnenolone; 11-Deoxycortisol; 2,3,7,8-Tetrachlorodibenzodioxin

Related pathways:
- Citrate cycle (TCA cycle); Steroid hormone biosynthesis; Calcium signaling pathway; cAMP signaling pathway; Cell cycle; Wnt signaling pathway; Cortisol synthesis and secretion; Aldosterone-regulated sodium reabsorption
